Gluconeogenesis in Pararhodobacter oceanensis

Class: Carbohydrate biosynthesis. Proteins placed by automatic annotation (unreviewed entries).

Member: glucose-6-phosphate isomerase (EC 5.3.1.9). Genes: pgi (DDE20_11005, A0A2T8HTD8)
  alpha-D-glucose 6-phosphate = beta-D-fructose 6-phosphate [RHEA:11816]
Member: triose-phosphate isomerase (EC 5.3.1.1). Genes: tpiA (DDE20_03080, A0A2T8HYW0)
  D-glyceraldehyde 3-phosphate = dihydroxyacetone phosphate [RHEA:18585]
Member: phosphoenolpyruvate carboxykinase (ATP) (EC 4.1.1.49). Genes: pckA (DDE20_08650, A0A2T8HUI8)
  oxaloacetate + ATP = phosphoenolpyruvate + ADP + CO2 [RHEA:18617]
Member: pyruvate carboxylase (EC 6.4.1.1). Genes: DDE20_16140 (A0A2T8HQT3), DDE20_12895 (A0A2T8HT28)
  hydrogencarbonate + pyruvate + ATP = oxaloacetate + ADP + phosphate + H(+) [RHEA:20844]
